One subsystem of Path2Models BMID000000142580, a genome-scale metabolic model of Thermus sp. CCB_US3_UF1: 2 reactions and 2 genes.
The model assigns no subsystems; reactions are grouped by the KEGG pathway of their KEGG reaction, so a group may be only a fragment of its pathway. Arrows are two-way because the pipeline did not curate directions.

reaction | equation | compartment | EC | gene rule | PMID
3-hydroxy-5-methylhex-4-enoyl-CoA hydro-lyase | H2O + (2E)-5-methylhexa-2,4-dienoyl-CoA <-> 3-hydroxy-5-methylhex-4-enoyl-CoA | intracellular | 4.2.1.-, 4.2.1.17 | TCCBUS3UF1_4500 | -
3-hydroxy-3-(4-methylpent-3-en-1-yl)glutaryl-CoA acetate-lyase (7-methyl-3-oxooct-6-enoyl-CoA-forming) | 4 H(+) + acetate + 7-methyl-3-oxooct-6-enoyl-CoA OK <-> 4 H(+) + 3-hydroxy-3-(4-methylpent-3-en-1-yl)glutaryl-CoA(5-) | intracellular | 4.1.3.26, 4.1.3.4 | TCCBUS3UF1_7020 | -

Subsystem: Geraniol degradation